Organism: Pseudidiomarina aquimaris. Proteins placed by automatic annotation (unreviewed entries).

Member: glucosamine-1-phosphate N-acetyltransferase (EC 2.3.1.157); UDP-N-acetylglucosamine diphosphorylase (EC 2.7.7.23). Genes: glmU (CWE21_10305, A0A432XE23)
  alpha-D-glucosamine 1-phosphate + acetyl-CoA = N-acetyl-alpha-D-glucosamine 1-phosphate + CoA + H(+) [RHEA:13725]
  N-acetyl-alpha-D-glucosamine 1-phosphate + UTP + H(+) = UDP-N-acetyl-alpha-D-glucosamine + diphosphate [RHEA:13509]
Member: UDP-3-O-(3-hydroxymyristoyl)glucosamine N-acyltransferase (EC 2.3.1.191). Genes: lpxD (CWE21_02365, A0A432XQI6)
  a UDP-3-O-[(3R)-3-hydroxyacyl]-alpha-D-glucosamine + a (3R)-hydroxyacyl-[ACP] = a UDP-2-N,3-O-bis[(3R)-3-hydroxyacyl]-alpha-D-glucosamine + holo-[ACP] + H(+) [RHEA:53836]
Member: lipid-A-disaccharide synthase (EC 2.4.1.182). Genes: lpxB (CWE21_02350, A0A432XQE1)
  a lipid X + a UDP-2-N,3-O-bis[(3R)-3-hydroxyacyl]-alpha-D-glucosamine = a lipid A disaccharide + UDP + H(+) [RHEA:67828]

Pathway: LPS lipid A biosynthesis (bacterial outer membrane biogenesis) in Pseudidiomarina aquimaris.
